Organism: Acuticoccus I52.16.1, genome GCF_022865125.1 (Alphaproteobacteria); 4 of 4 orthologous groups of one pathway present.

- SerA, Phosphoglycerate dehydrogenase (COG0111; EC 1.1.1.95): MRB58_RS02875 (WP_244780195.1, 312 aa), MRB58_RS06215 (WP_244780858.1, 302 aa), MRB58_RS13770 (WP_244777704.1, 544 aa), MRB58_RS14040 (WP_244777754.1, 311 aa), MRB58_RS18490 (WP_244778562.1, 320 aa), MRB58_RS21540 (WP_244779129.1, 347 aa), MRB58_RS24565 (WP_244782420.1, 312 aa)
  (2R)-3-phosphoglycerate + NAD(+) = 3-phosphooxypyruvate + NADH + H(+)
- SerC, Phosphoserine aminotransferase (COG1932; EC 2.6.1.52): MRB58_RS13775 (WP_244777705.1, 389 aa)
  (1) O-phospho-L-serine + 2-oxoglutarate = 3-phosphooxypyruvate + L-glutamate. (2) 4-(phosphooxy)-L-threonine + 2-oxoglutarate = (R)-3-hydroxy-2-oxo-4-phosphooxybutanoate + L-glutamate
- SerB, Phosphoserine phosphatase (COG0560; EC 3.1.3.3): MRB58_RS07645 (WP_244781133.1, 338 aa), MRB58_RS16165 (WP_244778143.1, 294 aa)
  (1) O-phospho-L-serine + H2O = L-serine + phosphate. (2) O-phospho-D-serine + H2O = D-serine + phosphate
- GlyA, Glycine/serine hydroxymethyltransferase (COG0112; EC 2.1.2.1): MRB58_RS18420 (WP_244778548.1, 431 aa)
  (6R)-5,10-methylene-5,6,7,8-tetrahydrofolate + glycine + H2O = (6S)-5,6,7,8-tetrahydrofolate + L-serine

Pathway or system: Serine biosynthesis.
